Butanoate metabolism - Rippkaea orientalis PCC 8801
KEGG pathway cyp00650
Organism: Rippkaea orientalis PCC 8801 (Prokaryotes > Bacteria > Cyanobacteriota > Rippkaea)
Projected from a reference pathway through KEGG orthologs, so not all of it need apply to this organism.
Class: Metabolism > Carbohydrate metabolism

## Reactions
- Succinate semialdehyde => Succinate. Succinate semialdehyde + NAD+ + H2O <=> Succinate + NADH + H+ (R00713, EC 1.2.1.16). Catalysed by succinate-semialdehyde dehydrogenase / glutarate-semialdehyde dehydrogenase: PCC8801_4169.
- Succinate semialdehyde => Succinate. Succinate semialdehyde + NADP+ + H2O <=> Succinate + NADPH + H+ (R00714, EC 1.2.1.16, 1.2.1.79). Catalysed by succinate-semialdehyde dehydrogenase / glutarate-semialdehyde dehydrogenase: PCC8801_4169.
- Succinate <=> Fumarate. Quinone + Succinate <=> Hydroquinone + Fumarate (R02164, EC 1.3.5.1). Catalysed by succinate dehydrogenase flavoprotein subunit: PCC8801_1856; succinate dehydrogenase iron-sulfur subunit: PCC8801_0395; succinate dehydrogenase cytochrome b subunit: PCC8801_2945.
- Pyruvate => (S)-2-Acetolactate. (S)-2-Acetolactate + CO2 <=> 2 Pyruvate (R00226, EC 2.2.1.6). Catalysed by acetolactate synthase I/II/III large subunit: PCC8801_0902, PCC8801_4168; acetolactate synthase I/III small subunit: PCC8801_2457.
- Pyruvate => Acetyl-CoA. 2 Reduced ferredoxin + Acetyl-CoA + CO2 + 2 H+ <=> 2 Oxidized ferredoxin + Pyruvate + CoA (R01196, EC 1.2.7.1). Catalysed by pyruvate-ferredoxin/flavodoxin oxidoreductase: PCC8801_3918.
